Molybdopterin biosynthesis in Mycobacterium engbaekii

Class: Cofactor biosynthesis. Proteins placed by automatic annotation (unreviewed entries).

Member: molybdopterin molybdotransferase (EC 2.10.1.1). Genes: AWC02_12510 (A0A1X1TMF0), AWC02_01645 (A0A1X1UA24)
  adenylyl-molybdopterin + molybdate = Mo-molybdopterin + AMP + H(+) [RHEA:35047]
Member: GTP 3',8-cyclase (EC 4.1.99.22). Genes: moaA (AWC02_08400, A0A1X1TSC2)
  GTP + AH2 + S-adenosyl-L-methionine = (8S)-3',8-cyclo-7,8-dihydroguanosine 5'-triphosphate + 5'-deoxyadenosine + L-methionine + A + H(+) [RHEA:49576]
Member: cyclic pyranopterin monophosphate synthase (EC 4.6.1.17). Genes: moaC (AWC02_19220, A0A1X1T6K6)
  (8S)-3',8-cyclo-7,8-dihydroguanosine 5'-triphosphate = cyclic pyranopterin phosphate + diphosphate [RHEA:49580]
